Organism: Halalkalicoccus jeotgali B3. Proteins placed by automatic annotation (unreviewed entries).

Sub-pathway: UDP-N-acetyl-alpha-D-glucosamine from N-acetyl-alpha-D-glucosamine 1-phosphate
Step 1 of 1: UDP-N-acetylglucosamine diphosphorylase (EC 2.7.7.23); glucosamine-1-phosphate N-acetyltransferase (EC 2.3.1.157). Genes: C497_17607 (D8J5S9)
  N-acetyl-alpha-D-glucosamine 1-phosphate + UTP + H(+) = UDP-N-acetyl-alpha-D-glucosamine + diphosphate [RHEA:13509]
  alpha-D-glucosamine 1-phosphate + acetyl-CoA = N-acetyl-alpha-D-glucosamine 1-phosphate + CoA + H(+) [RHEA:13725]

Pathway: UDP-N-acetyl-alpha-D-glucosamine biosynthesis (nucleotide-sugar biosynthesis) in Halalkalicoccus jeotgali B3.
